# remethylation pathway of homocysteine metabolism - cobalamin independent, betaine dependent

Organism: Ictidomys tridecemlineatus
Source: Rat Genome Database Pathway Ontology annotations
Evidence codes: ISO sequence orthology

The route of homocysteine remethyation to methionine that mainly occurs in the liver and requires betaine as the methyl donor.

Genes annotated directly (1):
- Bhmt (betaine--homocysteine S-methyltransferase): ISO from SMPDB; ISO PMID:15845641; ISO PMID:20346934

Genes annotated directly: ISO from SMPDB (7):
Ahcy, Aldh7a1, Chdh, Mat2a, Mat2b, Mtr, Pemt

Identifier: PW:0000401
Parent terms: part of homocysteine metabolic pathway
